AGORA2 Paeniclostridium sordellii MGYG HGUT 00157: Ubiquinone and other terpenoid-quinone biosynthesis
Organism: Paeniclostridium sordellii MGYG HGUT 00157
11 reactions and 1 gene.
Reactions are grouped by the subsystem they have in other AGORA2 strains.

1. 2-octaprenyl-6-methoxyphenol hydroxylase (anaerobic) (OMPHHX3), EC 1.14.13.-
   2-Octaprenyl-6-methoxyphenol + 2 ATP + 3 H2O + NAD+ => 2-Octaprenyl-6-methoxy-1,4-benzoquinol + 2 ADP + 3 H+ + NADH + 2 phosphate  (cytoplasm)

2. 2-Octaprenyl-6-methoxy-benzoquinol methylase (OMBZLM), EC 2.1.1.201
   2-Octaprenyl-6-methoxy-1,4-benzoquinol + S-Adenosyl-L-methionine => 2-Octaprenyl-3-methyl-6-methoxy- 1,4-benzoquinol + S-Adenosyl-L-homocysteine + H+  (cytoplasm)
   MetaNetX MNXR69584

3. 2-Octaprenyl-3-methyl-6-methoxy-1,4-benzoquinol hydroxylase (anaerobic) (OMMBLHX3), EC 1.14.13.-
   2-Octaprenyl-3-methyl-6-methoxy- 1,4-benzoquinol + 2 ATP + 3 H2O + NAD+ => 2-Octaprenyl-3-methyl-5-hydroxy-6-methoxy-1,4-benzoquinol + 2 ADP + 3 H+ + NADH + 2 phosphate  (cytoplasm)
   MetaNetX MNXR69587

4. 3-Dimethylubiquinonol 3-methyltransferase (DMQMT), EC 2.1.1.64
   2-Octaprenyl-3-methyl-5-hydroxy-6-methoxy-1,4-benzoquinol + S-Adenosyl-L-methionine => S-Adenosyl-L-homocysteine + H+ + Ubiquinol-8  (cytoplasm)
   MetaNetX MNXR1632

5. S-adenosylmethione:2-demthylmenaquinone methyltransferase (menaquinone 7), reversed (AMMQT7rev), EC 2.1.1.163
   S-Adenosyl-L-homocysteine + H+ + Menaquinone 7 => 2-Demethylmenaquinone 7 + S-Adenosyl-L-methionine  (cytoplasm)
   MetaNetX MNXR81103

6. 1,4-dihydroxy-2-naphthoate polyprenyltransferase (DHNAOT7), EC 2.5.1.74
   2-Demethylmenaquinone 7 + CO2 + NADH + Diphosphate => 1,4-Dihydroxy-2-naphthoate + all-trans-Heptaprenyl diphosphate + NAD+  (cytoplasm)
   MetaNetX MNXR79883

7. 1,4-dihydroxy-2-naphthoate octaprenyltransferase (DHNAOT4), EC 2.5.1.74
   1,4-Dihydroxy-2-naphthoate + H+ + all-trans-Octaprenyl diphosphate => 2-Demethylmenaquinol 8 + CO2 + Diphosphate  (cytoplasm)
   MetaNetX MNXR55224

8. S-adenosylmethione:2-demthylmenaquinole methyltransferase (menaquinone 8) (AMMQLT8), EC 2.1.1.163
   2-Demethylmenaquinol 8 + S-Adenosyl-L-methionine => S-Adenosyl-L-homocysteine + H+ + Menaquinol 8  (cytoplasm)
   MetaNetX MNXR710

9. 2-heptaprenyl-1,4-naphthoquinone methyltransferase (EC 2.1.1.163) (PHYQS), EC 2.1.1.-
   S-Adenosyl-L-methionine + Demethylphylloquinone <=> S-Adenosyl-L-homocysteine + H+ + phylloquinone  (cytoplasm)
   Genes: Paeniclostridium_sordellii_MGYG_HGUT_00157__.RAST.CDS.2759
   MetaNetX MNXR74897

10. S-adenosylmethione:2-demthylmenaquinone methyltransferase (menaquinone 8) (AMMQT8)
   2-Demethylmenaquinone 8 + S-Adenosyl-L-methionine => S-Adenosyl-L-homocysteine + H+ + Menaquinone 8  (cytoplasm)
   Genes: Paeniclostridium_sordellii_MGYG_HGUT_00157__.RAST.CDS.2759

11. 2-Octaprenylphenol hydroxylase (anaerobic) (OPHHX3)
   2-Octaprenylphenol + 2 ATP + 3 H2O + NAD+ => 2-Octaprenyl-6-hydroxyphenol + 2 ADP + 3 H+ + NADH + 2 phosphate  (cytoplasm)
   MetaNetX MNXR3981